One subsystem of Hypericibacter-adhaerens (paromita98/RECONSTRUCTION-OF-GENOME-SCALE-METABOLIC-MODEL), a genome-scale metabolic model of Hypericibacter adhaerens: 17 reactions and 3 genes.

1. Ethanol:NAD+ oxidoreductase, EC 1.1.1.1
   NAD + Ethanol <=> H+ + NADH + Acetaldehyde  (cytosol)
   Genes: NZ_CP042582_1_1403109_1404215

2. Glycerol:NAD+ oxidoreductase, EC 1.1.1.21, 1.1.1.139
   NAD + Glycerol <=> H+ + NADH + D-Glyceraldehyde  (cytosol)
   Genes: NZ_CP042582_1_1403109_1404215 or NZ_CP042582_1_4538686_4539510 or NZ_CP042582_1_4682220_4681402

3. Retinol:NAD+ oxidoreductase, EC 1.1.1.1
   NAD + Retinol <=> H+ + NADH + Retinal  (cytosol)
   Genes: NZ_CP042582_1_1403109_1404215

4. Propane-1,3-diol:NAD+ 1-oxidoreductase, EC 1.1.1.1
   H+ + NADH + Propanal <=> NAD + Optal  (cytosol)
   Genes: NZ_CP042582_1_1403109_1404215

5. Phenylethylalcohol:NAD+ oxidoreductase, EC 1.1.1.1
   NAD + 2-phenylethanol <=> H+ + NADH + alpha-Tolualdehyde  (cytosol)
   Genes: NZ_CP042582_1_1403109_1404215

6. 4-Hydroxyphenylethanol:NAD+ oxidoreductase, EC 1.1.1.1
   NAD + Tyrosol <=> H+ + NADH + 4-Hydroxyphenylacetaldehyde  (cytosol)
   Genes: NZ_CP042582_1_1403109_1404215

7. rxn03282, EC 1.1.1.1
   NAD + 5beta-Cholestane-3alpha,7alpha,26-triol <=> H+ + NADH + 3alpha,7alpha-Dihydroxy-5beta-cholestan-26-al  (cytosol)
   Genes: NZ_CP042582_1_1403109_1404215

8. 3,4-Dihydroxyphenylethyleneglycol:NAD+ oxidoreductase, EC 1.1.1.1
   NAD + 3,4-Dihydroxyphenylethyleneglycol <=> H+ + NADH + 3,4-Dihydroxymandelaldehyde  (cytosol)
   Genes: NZ_CP042582_1_1403109_1404215

9. 3-Methylbutanol:NAD(P) oxidoreductase, EC 1.1.1.1
   NAD + Isoamyl alcohol <=> H+ + NADH + 3-Methylbutanal  (cytosol)
   Genes: NZ_CP042582_1_1403109_1404215

10. 1-hydroxymethylnaphthalene:NAD+ oxidoreductase, EC 1.1.1.1
   NAD + 1-Naphthalenemethanol <=> H+ + NADH + 1-Naphthaldehyde  (cytosol)
   Genes: NZ_CP042582_1_1403109_1404215

11. (2-naphthyl)methanol:NAD+ oxidoreductase, EC 1.1.1.1
   NAD + (2-Naphthyl)methanol <=> H+ + NADH + 2-Naphthaldehyde  (cytosol)
   Genes: NZ_CP042582_1_1403109_1404215

12. Trichloroethanol:NAD+ oxidoreductase, EC 1.1.1.1
   H+ + NADH + Chloral hydrate => H2O + NAD + Trichloroethanol  (cytosol)
   Genes: NZ_CP042582_1_1403109_1404215

13. alcophosphamide:NAD+ oxidoreductase, EC 1.1.1.1
   H+ + NADH + Aldophosphamide <=> NAD + Alcophosphamide  (cytosol)
   Genes: NZ_CP042582_1_1403109_1404215

14. 2-phenyl-1,3-propanediol monocarbamate:NAD+ oxidoreductase, EC 1.1.1.1
   NAD + 2-Phenyl-1,3-propanediol monocarbamate <=> H+ + NADH + 3-Carbamoyl-2-phenylpropionaldehyde  (cytosol)
   Genes: NZ_CP042582_1_1403109_1404215

15. 4-hydroxy-5-phenyltetrahydro-1,3-oxazin-2-one:NAD+ oxidoreductase, EC 1.1.1.1
   NAD + 4-Hydroxy-5-phenyltetrahydro-1,3-oxazin-2-one <=> H+ + NADH + 5-Phenyl-1,3-oxazinane-2,4-dione  (cytosol)
   Genes: NZ_CP042582_1_1403109_1404215

16. trans-3-Chloro-2-propene-1-ol:NAD+ oxidoreductase, EC 1.1.1.1
   NAD + trans-3-Chloro-2-propene-1-ol <=> H+ + NADH + 3-Chloroallyl aldehyde  (cytosol)
   Genes: NZ_CP042582_1_1403109_1404215

17. cis-3-Chloro-2-propene-1-ol:NAD+ oxidoreductase, EC 1.1.1.1
   NAD + cis-3-Chloro-2-propene-1-ol <=> H+ + NADH + cis-3-Chloroallyl aldehyde  (cytosol)
   Genes: NZ_CP042582_1_1403109_1404215

Genes: NZ_CP042582_1_1403109_1404215, NZ_CP042582_1_4538686_4539510, NZ_CP042582_1_4682220_4681402

Subsystem: ethanol degradation I